Glycine and Serine Metabolism in Bacteroides ihuae Marseille P2824
Subsystem of EMBL GEMs Bacteroides ihuae Marseille P2824, a genome-scale metabolic model of Bacteroides ihuae Marseille P2824. It holds 9 reactions and 8 genes.
The model file names no subsystems; reactions are grouped by the subsystem or pathway that their identifiers have in BiGG, VMH, KEGG or MetaCyc, so a group may be only a fragment of its pathway.

1. D-serine dehydrogenase
   Nicotinamide adenine dinucleotide phosphate + D-Serine <=> 2-Aminomalonate semialdehyde + H+ + Nicotinamide adenine dinucleotide phosphate - reduced  (cytosol)
   Genes: WP_071145811.1

2. L-serine dehydrogenase, EC 1.1.1.276
   Nicotinamide adenine dinucleotide phosphate + L-Serine <=> 2-Aminomalonate semialdehyde + H+ + Nicotinamide adenine dinucleotide phosphate - reduced  (cytosol)
   Genes: WP_071145811.1

3. Glycerate kinase, EC 2.7.1.31
   ATP + (R)-Glycerate => D-Glycerate 2-phosphate + ADP + H+  (cytosol)

4. Phosphoglycerate dehydrogenase, EC 1.1.1.95
   3-Phospho-D-glycerate + Nicotinamide adenine dinucleotide => 3-Phosphohydroxypyruvate + H+ + Nicotinamide adenine dinucleotide - reduced  (cytosol)
   Genes: WP_071146360.1

5. Phosphoserine transaminase, EC 2.6.1.52
   3-Phosphohydroxypyruvate + L-Glutamate => 2-Oxoglutarate + O-Phospho-L-serine  (cytosol)
   Genes: WP_071146359.1

6. Phosphoserine phosphatase (L-serine), EC 3.1.3.3
   H2O + O-Phospho-L-serine => Phosphate + L-Serine  (cytosol)
   Genes: WP_071146629.1

7. Glycine hydroxymethyltransferase, reversible, EC 2.1.2.1
   L-Serine + 5,6,7,8-Tetrahydrofolate <=> Glycine + H2O + 5,10-Methylenetetrahydrofolate  (cytosol)
   Genes: WP_071146650.1

8. Glycine C-acetyltransferase, EC 2.3.1.37
   Acetyl-CoA + Glycine <=> L-2-Amino-3-oxobutanoate + Coenzyme A  (cytosol)
   Genes: WP_071145224.1 or WP_071146873.1

9. L-serine deaminase, EC 4.3.1.19
   L-Serine => Ammonium + Pyruvate  (cytosol)
   Genes: WP_071146934.1

Genes: WP_071145811.1, WP_071146650.1, WP_071145224.1, WP_071146873.1, WP_071146360.1, WP_071146359.1, WP_071146629.1, WP_071146934.1